Organism: Sequoiadendron giganteum
Source: MapMan bin assignment (PLAZA 5.0)

Bifunctional molybdopterin adenylyltransferase and molybdenumtransferase (2):
SEGI_00915, SEGI_02371

MapMan bin: Coenzyme metabolism > molybdenum cofactor biosynthesis > molybdenum ion insertion
Identifier: 7.1.3
Parent bin: Coenzyme metabolism > molybdenum cofactor biosynthesis
Child terms with annotated genes: Coenzyme metabolism > molybdenum cofactor biosynthesis > molybdenum ion insertion > bifunctional molybdopterin adenylyltransferase and molybdenumtransferase (CNX1) (2)
